Thiamine biosynthesis in Caproicibacter fermentans 7D4C2

Genome GCF_014303955.1 (Clostridia); 6 of 11 orthologous groups present.

- ThiC, 4-amino-2-methyl-5-hydroxymethylpyrimidine (HMP) synthase ThiC (COG0422; EC 4.1.99.17): HCR03_RS01350 (WP_187036338.1, 437 aa), HCR03_RS08205 (WP_228725155.1, 81 aa)
  5-amino-1-(5-phospho-beta-D-ribosyl)imidazole + S-adenosyl-L-methionine = 4-amino-2-methyl-5-(phosphooxymethyl)pyrimidine + CO + 5'-deoxyadenosine + formate + L-methionine + 3 H(+)
- ThiE, Thiamine monophosphate synthase (COG0352; EC 2.5.1.3): HCR03_RS01355 (WP_066644420.1, 63 aa), HCR03_RS08220 (WP_066644910.1, 236 aa)
  (1) 2-[(2R,5Z)-2-carboxy-4-methylthiazol-5(2H)-ylidene]ethyl phosphate + 4-amino-2-methyl-5-(diphosphooxymethyl)pyrimidine + 2 H(+) = thiamine phosphate + CO2 + diphosphate. (2) 2-(2-carboxy-4-methylthiazol-5-yl)ethyl phosphate + 4-amino-2-methyl-5-(diphosphooxymethyl)pyrimidine + 2 H(+) = thiamine phosphate + CO2 + diphosphate. (3) 4-methyl-5-(2-phosphooxyethyl)-thiazole + 4-amino-2-methyl-5-(diphosphooxymethyl)pyrimidine + H(+) = thiamine phosphate + diphosphate
- ThiI, Adenylyl- and sulfurtransferase ThiI (COG0301; EC 2.8.1.4): HCR03_RS12835 (WP_066646816.1, 392 aa)
  [ThiI sulfur-carrier protein]-S-sulfanyl-L-cysteine + a uridine in tRNA + 2 reduced [2Fe-2S]-[ferredoxin] + ATP + H(+) = [ThiI sulfur-carrier protein]-L-cysteine + a 4-thiouridine in tRNA + 2 oxidized [2Fe-2S]-[ferredoxin] + AMP + diphosphate
- ThiH, 2-iminoacetate synthase ThiH (COG1060; EC 4.1.99.19): HCR03_RS05375 (WP_228725112.1, 420 aa)
  L-tyrosine + S-adenosyl-L-methionine + NADPH = 2-iminoacetate + 4-methylphenol + 5'-deoxyadenosine + L-methionine + NADP(+)
- ThiM, Hydroxyethylthiazole kinase (COG2145; EC 2.7.1.50): HCR03_RS08210 (WP_187037560.1, 278 aa)
  5-(2-hydroxyethyl)-4-methylthiazole + ATP = 4-methyl-5-(2-phosphooxyethyl)-thiazole + ADP + H(+)
- ThiN, Thiamine pyrophosphokinase (COG1564; EC 2.7.6.2): HCR03_RS03365 (WP_187036658.1, 211 aa)
  thiamine + ATP = thiamine diphosphate + AMP + H(+)
Not found in this genome: ThiD (COG0351), ThiS (COG2104), ThiG (COG2022), ThiL (COG0611), ThiR (COG1992)
